Pyruvate oxidation in Dolosigranulum pigrum KPL3911

Genome GCF_017655965.1 (Bacilli); 4 of 10 orthologous groups present.

- AcoB, Pyruvate/2-oxoglutarate/acetoin dehydrogenase complex, dehydrogenase (E1) component, beta subunit (COG0022; EC 1.2.4.1): FE337_RS06285 (WP_004635707.1, 327 aa)
- AceF, Pyruvate/2-oxoglutarate dehydrogenase complex, dihydrolipoamide acyltransferase (E2) component (COG0508; EC 2.3.1.12): FE337_RS02650 (WP_111973909.1, 366 aa), FE337_RS06280 (WP_077862630.1, 451 aa), FE337_RS08015 (WP_208966393.1, 508 aa)
- AcoA, TPP-dependent pyruvate or acetoin dehydrogenase subunit alpha (COG1071; EC 1.2.4.1): FE337_RS06290 (WP_236654107.1, 348 aa)
- PflD, Pyruvate-formate lyase (COG1882; EC 2.3.1.54): FE337_RS04755 (WP_208966159.1, 749 aa)
Not found in this genome: PorA (COG0674), PorB (COG1013), PorG (COG1014), PorD (COG1144), AceE (COG2609), PDC1 (COG3961)
